Malonyl-CoA biosynthesis in Sulfurimonas paralvinellae

Class: Lipid metabolism. Proteins placed by automatic annotation (unreviewed entries).

Sub-pathway: malonyl-CoA from acetyl-CoA
Step 1 of 1: acetyl-CoA carboxytransferase (EC 2.1.3.15). Genes: accA (FM071_02095, A0A7M1B6L2), accD (FM071_05490, A0A7M1B7Q5)
  N(6)-carboxybiotinyl-L-lysyl-[protein] + acetyl-CoA = N(6)-biotinyl-L-lysyl-[protein] + malonyl-CoA [RHEA:54728]
